Organism: Sphingobacterium alimentarium. Proteins placed by automatic annotation (unreviewed entries).

Sub-pathway: L-cysteine from L-serine
Step 2 of 2: cysteine synthase (EC 2.5.1.47). Genes: EDC17_105723 (A0A4R3VQA8)
  O-acetyl-L-serine + hydrogen sulfide = L-cysteine + acetate [RHEA:14829]

Pathway: L-cysteine biosynthesis (amino-acid biosynthesis) in Sphingobacterium alimentarium.
